61621 (GEMsforTrophicLevels): Amino sugar and nucleotide sugar metabolism
Organism: Rhinopithecus bieti
38 reactions and 32 genes.

1. HMR_3986
   2 chitin-component + H2O -> chitobiose  (extracellular)
   Genes: CHIA or CHIT1
   Evidence: PMID 17267599

2. HMR_3988, EC 3.2.1.52
   chitobiose + H2O -> 2 N-acetylglucosamine  (lysosome)
   Genes: HEXB or HEXA or HEXD
   Evidence: PMID 10481922, 2423070, 6219664, 758959

3. UDP-D-Glucuronate Carboxy-Lyase (UDP-D-Xylose-Forming) (HMR_4124), EC 4.1.1.35
   H+ + UDP-glucuronate -> CO2 + UDP-xylose  (endoplasmic reticulum)
   Genes: UXS1
   Evidence: PMID 11877387

4. HMR_4494, EC 2.7.1.1
   ATP + glucosamine -> ADP + glucosamine-6-phosphate + H+  (cytosol)
   Genes: HKDC1 or HK2 or GCK or HK3 or HK1
   Evidence: PMID 16906315, 7061426, 7150652, 8717435

5. HMR_4299, EC 3.5.99.6
   glucosamine-6-phosphate + H2O -> fructose-6-phosphate + H+ + NH3  (cytosol)
   Genes: GNPDA2 or GNPDA1
   Evidence: PMID 10481053, 12965206, 14484386, 7577655

6. HMR_4300, EC 2.6.1.16
   fructose-6-phosphate + glutamine -> glucosamine-6-phosphate + glutamate  (cytosol)
   Genes: GFPT2 or GFPT1
   Evidence: PMID 10806197, 1247594

7. HMR_4628, EC 2.3.1.4
   acetyl-CoA + glucosamine-6-phosphate -> CoA + H+ + N-acetylglucosamine-6-phosphate  (cytosol)
   Genes: GNPNAT1
   Evidence: PMID 10777580, 13428743, 2390284

8. HMR_4629, EC 3.5.1.25
   H2O + N-acetylglucosamine-6-phosphate -> acetate + glucosamine-6-phosphate  (cytosol)
   Genes: AMDHD2 or ENSRBIG00000035179

9. HMR_4631, EC 5.4.2.3
   N-acetylglucosamine-6-phosphate -> N-acetylglucosamine-1-phosphate  (cytosol)
   Genes: PGM3
   Evidence: PMID 11004509, 1149741

10. HMR_4158, EC 2.7.7.23
   H+ + N-acetylglucosamine-1-phosphate + UTP -> PPi + UDP-N-acetylglucosamine  (cytosol)
   Genes: UAP1 or UAP1L1
   Evidence: PMID 6303311

11. HMR_4159, EC 5.1.3.7
   UDP-N-acetyl-D-galactosamine <-> UDP-N-acetylglucosamine  (cytosol)
   Genes: GALE
   Evidence: PMID 11841944, 2820646, 656081

12. HMR_4526, EC 5.1.3.14
   H2O + UDP-N-acetylglucosamine -> H+ + N-acetyl-D-mannosamine + UDP  (cytosol)
   Genes: GNE
   Evidence: PMID 10431835, 15748884, 3740419, 4337336, 5063602, 5417402, 9305887, 9305888

13. HMR_4527, EC 5.1.3.8
   N-acetyl-D-mannosamine <-> N-acetylglucosamine  (cytosol)
   Genes: ENSRBIG00000020101
   Evidence: PMID 10502668, 11098137, 3977862, 3995085, 6303311, 9990133

14. HMR_4524, EC 2.7.1.59
   ATP + N-acetylglucosamine -> ADP + H+ + N-acetylglucosamine-6-phosphate  (cytosol)
   Genes: NAGK
   Evidence: PMID 10824116, 9523722

15. HMR_4528, EC 2.7.1.60
   ATP + N-acetyl-D-mannosamine -> ADP + H+ + N-acetylmannosamine-6-phosphate  (cytosol)
   Genes: GNE
   Evidence: PMID 10431835, 6303311

16. HMR_4529, EC 2.5.1.56, 2.5.1.57
   H2O + N-acetylmannosamine-6-phosphate + PEP -> N-acetylneuraminate-9-phosphate + Pi  (cytosol)
   Genes: NANS
   Evidence: PMID 10749855, 11886839, 3977862, 6093772

17. HMR_4530, EC 3.1.3.29
   H2O + N-acetylneuraminate-9-phosphate -> N-acetylneuraminate + Pi  (cytosol)
   Genes: NANP
   Evidence: PMID 16237198, 6093772, 6651781

18. HMR_4531, EC 1.14.18.2
   H+ + N-acetylneuraminate + NADH + O2 -> H2O + NAD+ + neungc  (cytosol)
   Evidence: PMID 11522391, 12192086

19. HMR_4532, EC 2.7.7.43
   CMP-neuNGc + PPi <-> CTP + neungc  (cytosol)
   Genes: CMAS
   Evidence: PMID 1577759, 422125, 4288894, 4803836, 9689047

20. HMR_8377, EC 2.7.7.43
   CTP + N-acetylneuraminate -> CMP-N-acetylneuraminate + PPi  (cytosol)
   Genes: CMAS

21. HMR_8373
   N-acetyl-D-mannosamine + pyruvate <-> N-acetylneuraminate  (cytosol)
   Genes: NPL

22. HMR_4525, EC 5.1.3.14
   H2O + UDP-N-acetylglucosamine -> H+ + N-acetyl-D-mannosamine + UDP  (endoplasmic reticulum)
   Genes: GNE
   Evidence: PMID 10431835, 15748884, 3740419, 4337336, 5063602, 5417402, 9305887, 9305888

23. HMR_4533, EC 1.14.18.2
   CMP-neuNGc + H2O + NAD+ -> CMP-N-acetylneuraminate + H+ + NADH + O2  (cytosol)
   Evidence: PMID 11211935, 2249689, 8112313

24. HMR_4534, EC 1.14.18.2
   CMP-neuNGc + H2O + NADP+ -> CMP-N-acetylneuraminate + H+ + NADPH + O2  (cytosol)
   Evidence: PMID 10052592, 1964451, 2249689

25. HMR_4536, EC 2.7.7.43
   CMP-N-acetylneuraminate + PPi <-> CTP + N-acetylneuraminate  (nucleus)
   Genes: CMAS
   Evidence: PMID 6084482, 9689047

26. HMR_7696
   dTTP + glucose-1-phosphate + H+ -> dTDP-glucose + PPi  (cytosol)

27. HMR_7697, EC 4.2.1.46
   dTDP-glucose -> 4,6-dideoxy-4-oxo-dTDP-D-glucose + H2O  (cytosol)
   Genes: TGDS

28. HMR_8674
   4,6-dideoxy-4-oxo-dTDP-D-glucose -> dTDP-4-dehydro-6-deoxy-L-mannose  (cytosol)

29. HMR_8675
   dTDP-4-dehydro-6-deoxy-L-mannose + H+ + NADPH -> dTDP-6-deoxy-L-mannose + NADP+  (cytosol)

30. HMR_7698, EC 5.1.3.2
   dTDP-galactose <-> dTDP-glucose  (cytosol)
   Genes: GALE

31. HMR_8366
   ATP + N-acetylgalactosamine -> ADP + H+ + N-acetylgalactosamine-1-phosphate  (cytosol)

32. HMR_8368
   H+ + N-acetylgalactosamine-1-phosphate + UTP -> PPi + UDP-N-acetyl-D-galactosamine  (cytosol)

33. HMR_8367
   ITP + N-acetylgalactosamine -> H+ + IDP + N-acetylgalactosamine-1-phosphate  (cytosol)

34. HMR_8371
   H2O + mannose-6-phosphate + PEP -> 3-deoxy-D-glycero-D-galacto-2-nonulosonic acid-9-phosphate + Pi  (cytosol)
   Genes: NANS

35. HMR_8372
   3-deoxy-D-glycero-D-galacto-2-nonulosonic acid-9-phosphate + H2O -> 3-deoxy-D-glycero-D-galacto-2-nonulosonic acid + Pi  (cytosol)

36. HMR_8375, EC 3.2.1.14
   chitin-component + H2O -> N-acetylglucosamine  (cytosol)
   Genes: CHIA or CHIT1 or MANSC1 or CHI3L1

37. HMR_8376, EC 3.2.1.14
   chitin-component + H2O -> N-acetylglucosamine  (extracellular)
   Genes: CHIA

38. HMR_8672, EC 4.1.1.35
   H+ + UDP-glucuronate -> CO2 + UDP-xylose  (Golgi apparatus)
   Genes: UXS1